Organism: Lolium perenne
Source: MapMan bin assignment (PLAZA 5.0)

CNX-CRT cycle (5):
V3.Lp_chr6_0G1378, V3.Lp_chr6_0G1370, V3.Lp_chr4_0G2056, V3.Lp_chr3_0G21646, V3.Lp_chr6_0G1396

UDP-glucose glycoprotein glucosyltransferase (1):
V3.Lp_chr1_0G8410

Alpha-1,2 mannosidase (1):
V3.Lp_chr1_0G5520

Alpha-1,2 exomannosidase (2):
V3.Lp_chr6_0G15708, V3.Lp_chr3_0G19622

MapMan bin: Protein homeostasis > protein quality control > ER Quality Control (ERQC) machinery > calnexin/calreticulin chaperone system
Identifier: 19.1.1.1
Parent bin: Protein homeostasis > protein quality control > ER Quality Control (ERQC) machinery
Child terms with annotated genes: Protein homeostasis > protein quality control > ER Quality Control (ERQC) machinery > calnexin/calreticulin chaperone system > CNX-CRT cycle (5); Protein homeostasis > protein quality control > ER Quality Control (ERQC) machinery > calnexin/calreticulin chaperone system > UDP-glucose glycoprotein glucosyltransferase (UGGT) (1); Protein homeostasis > protein quality control > ER Quality Control (ERQC) machinery > calnexin/calreticulin chaperone system > alpha-1,2 mannosidase (MNS) (1); Protein homeostasis > protein quality control > ER Quality Control (ERQC) machinery > calnexin/calreticulin chaperone system > alpha-1,2 exomannosidase (MNL) (2)
